L-tryptophan degradation via kynurenine pathway in Paraburkholderia graminis C4D1M

Class: Amino-acid degradation. Proteins placed by automatic annotation (unreviewed entries).

Sub-pathway: L-kynurenine from L-tryptophan
Step 1 of 2: tryptophan 2,3-dioxygenase (EC 1.13.11.11). Genes: kynA (BgramDRAFT_3459, B1G251)
  L-tryptophan + O2 = N-formyl-L-kynurenine [RHEA:24536]
Step 2 of 2: arylformamidase (EC 3.5.1.9). Genes: kynB (BgramDRAFT_3461, B1G253)
  N-formyl-L-kynurenine + H2O = L-kynurenine + formate + H(+) [RHEA:13009]
